# Secondary metabolism > phenolics > flavonoid biosynthesis > flavonol glycosides > flavonol-3-O-glycoside rhamnosyltransferase

Organism: Miscanthus sinensis
Source: MapMan bin assignment (PLAZA 5.0)

Genes assigned to this bin (6):
- Misin18G137700
- Misin19G123400
- Misin09G195600
- Misin19G125200
- Misin07G203300
- Misin19G123300

Identifier: 9.2.2.7.3
Parent bin: Secondary metabolism > phenolics > flavonoid biosynthesis > flavonol glycosides
